Pathway: Ubiquinone and other terpenoid-quinone biosynthesis - Desulfuromonas sp. DDH964
KEGG pathway deu00130
Organism: Desulfuromonas sp. DDH964 (Prokaryotes > Bacteria > Thermodesulfobacteriota > Desulfuromonas)
The steps and any description are KEGG's general ones. This genome's genes are matched to them by orthology.
Class: Metabolism > Metabolism of cofactors and vitamins

[Menaquinone biosynthesis, futalosine pathway (module M00930, complete in this genome)]
1) Chorismate => 3-[(1-Carboxyvinyl)oxy]benzoate. Chorismate <=> 3-[(1-Carboxyvinyl)oxy]benzoate + H2O (R10666, EC 4.2.1.151). Catalysed by chorismate dehydratase: DBW_1470.
2) 3-[(1-Carboxyvinyl)oxy]benzoate => 6-Amino-6-deoxyfutalosine. S-Adenosyl-L-methionine + 3-[(1-Carboxyvinyl)oxy]benzoate + H2O <=> 6-Amino-6-deoxyfutalosine + L-Methionine + HCO3- (R10667, EC 2.5.1.120). Catalysed by aminodeoxyfutalosine synthase: DBW_0510.
3) 6-Amino-6-deoxyfutalosine => Futalosine. 6-Amino-6-deoxyfutalosine + H2O <=> Futalosine + Ammonia (R10695, EC 3.5.4.40). Catalysed by aminodeoxyfutalosine deaminase: DBW_2046.
4) Futalosine => Dehypoxanthine futalosine. Futalosine + H2O <=> Dehypoxanthine futalosine + Hypoxanthine (R08587, EC 3.2.2.26). Catalysed by futalosine hydrolase: DBW_3613.
5) Dehypoxanthine futalosine => Cyclic dehypoxanthine futalosine. Dehypoxanthine futalosine + S-Adenosyl-L-methionine <=> Cyclic dehypoxanthine futalosine + 5'-Deoxyadenosine + L-Methionine (R08588, EC 1.21.98.1). Catalysed by cyclic dehypoxanthinyl futalosine synthase: DBW_0514.
6) Cyclic dehypoxanthine futalosine => 1,4-Dihydroxy-6-naphthoate. Cyclic dehypoxanthine futalosine <=> 1,4-Dihydroxy-6-naphthoate + Glycerone (R08589, EC 4.1.99.29). Catalysed by 5,8-dihydroxy-2-naphthoate synthase: DBW_3614.

[Further reactions]
  1,4-Dihydroxy-2-naphthoyl-CoA => 1,4-Dihydroxy-2-naphthoate. 1,4-Dihydroxy-2-naphthoyl-CoA + H2O <=> 1,4-Dihydroxy-2-naphthoate + CoA (R07262, EC 3.1.2.28). Catalysed by 1,4-dihydroxy-2-naphthoyl-CoA hydrolase: ydiI (DBW_3078).
  4-Hydroxybenzoate + all-trans-Polyprenyl diphosphate => 4-Hydroxy-3-polyprenylbenzoate. all-trans-Polyprenyl diphosphate + 4-Hydroxybenzoate <=> 4-Hydroxy-3-polyprenylbenzoate + Diphosphate (R05000, EC 2.5.1.39). Catalysed by 4-hydroxybenzoate polyprenyltransferase: DBW_0508.
  2-Methoxy-6-all-trans-polyprenyl-1,4-benzoquinol => 5-Methoxy-2-methyl-3-(all-trans-polyprenyl)benzene-1,4-diol. S-Adenosyl-L-methionine + 2-Methoxy-6-all-trans-polyprenyl-1,4-benzoquinol <=> S-Adenosyl-L-homocysteine + 5-Methoxy-2-methyl-3-(all-trans-polyprenyl)benzene-1,4-diol (R09737, EC 2.1.1.201). Catalysed by demethylmenaquinone methyltransferase / 2-methoxy-6-polyprenyl-1,4-benzoquinol methylase: DBW_2707.
  Demethylmenaquinol => Menaquinol. Demethylmenaquinol + S-Adenosyl-L-methionine <=> Menaquinol + S-Adenosyl-L-homocysteine (R09736, EC 2.1.1.163). Catalysed by demethylmenaquinone methyltransferase / 2-methoxy-6-polyprenyl-1,4-benzoquinol methylase: DBW_2707.
  4-Hydroxy-3-polyprenylbenzoate => 2-Polyprenylphenol. 2-Polyprenylphenol + CO2 <=> 4-Hydroxy-3-polyprenylbenzoate (R04985, EC 4.1.1.98). Catalysed by 4-hydroxy-3-polyprenylbenzoate decarboxylase: DBW_0402, DBW_0493; flavin prenyltransferase: DBW_0509.
  Phylloquinone => Phylloquinol. Phylloquinone + NADH + H+ <=> Phylloquinol + NAD+ (R03816, EC 1.6.5.2). Catalysed by NAD(P)H dehydrogenase (quinone): DBW_0693.
  Menaquinone => Menaquinol. Menaquinone + H+ + NADH <=> Menaquinol + NAD+ (R02964, EC 1.6.5.2). Catalysed by NAD(P)H dehydrogenase (quinone): DBW_0693.
  2-Polyprenyl-6-methoxy-1,4-benzoquinone + S-Adenosyl-L-methionine <=> 2-Polyprenyl-3-methyl-6-methoxy-1,4-benzoquinone + S-Adenosyl-L-homocysteine (R08774). Catalysed by demethylmenaquinone methyltransferase / 2-methoxy-6-polyprenyl-1,4-benzoquinol methylase: DBW_2707.

[Modules complete in this genome]
  Menaquinone biosynthesis, futalosine pathway (M00930)
